# Coq5
Organism: Mus musculus (translated from human by orthology)
Identifier: Q9CXI0
Protein name: 2-methoxy-6-polyprenyl-1,4-benzoquinol methylase, mitochondrial

Regulation collected from pathway and interaction resources:
1. Yy1 (Transcriptional repressor protein YY1) induces transcription of Coq5 [DoRothEA-A, ENCODE-proximal, HOCOMOCO, JASPAR, ORegAnno, DoRothEA confidence A; PMID 22951020]